Non-phosphorylated Entner-Doudoroff pathway in Vicingaceae bacterium

Genome GCA_030584125.1 (Bacteroidota); 4 of 11 orthologous groups present.

- Gad, Gluconate dehydratase (COG4948; EC 4.2.1.39): QY303_09340 (WKZ74345.1, 340 aa)
- CutA, Glyceraldehyde dehydrogenase large chain (COG1529; EC 1.2.99.8): QY303_00075 (WKZ75295.1, 765 aa), QY303_01005 (WKZ75478.1, 930 aa)
- CutB, Glyceraldehyde dehydrogenase medium chain (COG1319; EC 1.2.99.8): QY303_00070 (WKZ75294.1, 289 aa), QY303_01010 (WKZ75479.1, 310 aa)
- CutC, Glyceraldehyde dehydrogenase small chain (COG2080; EC 1.2.99.8): QY303_00080 (WKZ75296.1, 166 aa), QY303_01005 (WKZ75478.1, 930 aa)
Not found in this genome: Gdh (COG1063), Gld (COG2303), Gnl (COG3386), GntK (COG3265), GntF (COG1070), GckA (COG2379), GarK (COG1929)
